MapMan bin: RNA processing > organelle machinery > RNA modification > C-to-U RNA editing > PPR-type RNA editing factor activities > RNA editing factor (CRR21)
Species: Eucalyptus grandis
Database: MapMan bin assignment (PLAZA 5.0)
Identifier: 16.11.3.3.4.44
Parent bin: RNA processing > organelle machinery > RNA modification > C-to-U RNA editing > PPR-type RNA editing factor activities

Genes assigned to this bin (1):
- LOC104438485 (pentatricopeptide repeat-containing protein At5g55740, chloroplastic)
